Organism: Caenorhabditis tropicalis. Proteins placed by automatic annotation (unreviewed entries).

Sub-pathway: XMP from IMP
Step 1 of 1: IMP dehydrogenase (EC 1.1.1.205). Genes: A0A1I7TIP5
  IMP + NAD(+) + H2O = XMP + NADH + H(+) [RHEA:11708]

Pathway: XMP biosynthesis via de novo pathway (purine metabolism) in Caenorhabditis tropicalis.
